superpathway of adenosylcobalamin salvage from cobinamide I

Organism: Rhodobacter sphaeroides 2.4.1
Source: GCF_000012905Cyc 28.1 (computationally predicted pathway/genome database)

Identifier: COBALSYN-PWY
Pathway class: Adenosylcobalamin Salvage from Cobinamide
Sub-pathways: adenosylcobinamide-GDP salvage from cobinamide I; adenosylcobalamin biosynthesis from adenosylcobinamide-GDP I
Evidence: computational

Steps:
[adenosylcobinamide-GDP salvage from cobinamide I]
1. cob(II)inamide + a [corrinoid adenosyltransferase] => [corrinoid adenosyltranferase]-cob(II)inamide (RXN-19342)
   enzyme: cob(I)yrinic acid a,c-diamide adenosyltransferase, encoded by cobO (RSP_2831)
   enzyme: 5,6-dimethylbenzimidazole synthase, encoded by RSP_3218
   enzyme: ATP:cob(I)alamin adenosyltransferase, encoded by pduO (RSP_1692)
2. a [reduced flavoprotein] + 2 [corrinoid adenosyltranferase]-cob(II)inamide => an [oxidized flavoprotein] + 2 H+ + 2 [corrinoid adenosyltranferase]-cob(I)inamide (RXN-19338; spontaneous)
3. 2 ATP + 2 [corrinoid adenosyltranferase]-cob(I)inamide => 2 adenosylcobinamide + 2 triphosphate + 2 [corrinoid adenosyltransferase] (RXN-19343)
   enzyme: ATP:cob(I)alamin adenosyltransferase, encoded by pduO (RSP_1692)
   enzyme: cob(I)yrinic acid a,c-diamide adenosyltransferase, encoded by cobO (RSP_2831)
   enzyme: 5,6-dimethylbenzimidazole synthase, encoded by RSP_3218
4. adenosylcobinamide + ATP => H+ + adenosyl-cobinamide phosphate + ADP (EC 2.7.1.156; COBINAMIDEKIN-RXN)
   enzyme: adenosylcobinamide kinase/adenosylcobinamide phosphate guanyltransferase, encoded by RSP_0602
5. H+ + adenosyl-cobinamide phosphate + GTP => adenosylcobinamide-GDP + diphosphate (EC 2.7.7.62; COBINPGUANYLYLTRANS-RXN)
   enzyme: adenosylcobinamide kinase/adenosylcobinamide phosphate guanyltransferase, encoded by RSP_0602
[adenosylcobalamin biosynthesis from adenosylcobinamide-GDP I]
6. β-nicotinate D-ribonucleotide + 5,6-dimethylbenzimidazole => α-ribazole 5'-phosphate + nicotinate + H+ (EC 2.4.2.21; DMBPPRIBOSYLTRANS-RXN)
   enzyme: nicotinate-nucleotide-dimethylbenzimidazole phosphoribosyltransferase, encoded by cobT1 (RSP_2428)
7. adenosylcobinamide-GDP + α-ribazole 5'-phosphate => adenosylcobalamin 5'-phosphate + GMP + H+ (EC 2.7.8.26; COBALAMIN5PSYN-RXN)
   enzyme: adenosylcobinamide-GDP ribazoletransferase, encoded by cobV (RSP_2427)
8. adenosylcobalamin 5'-phosphate + H2O => adenosylcobalamin + phosphate (EC 3.1.3.73; RXN-8770)
   no enzyme is linked to this step in the database

Genes (6): cobO, RSP_3218, pduO, RSP_0602, cobT1, cobV
